A KEGG organism pathway
Organism: Sphingosinithalassobacter sp. LHW66-3 (Prokaryotes > Bacteria > Alphaproteobacteria > Sphingosinithalassobacter)
Projected from a reference pathway through KEGG orthologs, so not all of it need apply to this organism.
Only part of this genome's gene assignments is listed here.

[Reaction sequence 1 (genes listed for only part of it)]
Step 1: Glycine + Lipoylprotein => [Protein]-S8-aminomethyldihydrolipoyllysine + CO2. Reaction R03425.
Step 2: [Protein]-S8-aminomethyldihydrolipoyllysine + Tetrahydrofolate <=> Dihydrolipoylprotein + 5,10-Methylenetetrahydrofolate + Ammonia (R04125, EC 2.1.2.10). Catalysed by glycine cleavage system T protein (aminomethyltransferase): gcvT (ACQ450_14480).
Step 3: Dihydrolipoylprotein <=> Lipoylprotein. Dihydrolipoylprotein + NAD+ <=> Lipoylprotein + NADH + H+ (R03815, EC 1.8.1.4). Catalysed by dihydrolipoyl dehydrogenase: lpdA (ACQ450_06570), lpdA (ACQ450_12545).
Step 4: From the substrate of step 2: Glycine + Tetrahydrofolate => Ammonia + 5,10-Methylenetetrahydrofolate. Glycine + Tetrahydrofolate + NAD+ <=> 5,10-Methylenetetrahydrofolate + Ammonia + CO2 + NADH + H+ (R01221, EC 1.4.1.27). Catalysed by dihydrolipoyl dehydrogenase: lpdA; glycine cleavage system T protein (aminomethyltransferase): gcvT.

[Further reactions]
* Enzyme N6-(dihydrolipoyl)lysine <=> Enzyme N6-(lipoyl)lysine. Enzyme N6-(dihydrolipoyl)lysine + NAD+ <=> Enzyme N6-(lipoyl)lysine + NADH + H+ (R07618, EC 1.8.1.4). Catalysed by dihydrolipoyl dehydrogenase: lpdA.
* Links Thiamin diphosphate + 3-Methyl-2-oxobutanoic acid and 2-Methyl-1-hydroxypropyl-ThPP. 3-Methyl-2-oxobutanoic acid + Thiamin diphosphate <=> 2-Methyl-1-hydroxypropyl-ThPP + CO2 (R07599, EC 1.2.4.4). Catalysed by 2-oxoisovalerate dehydrogenase E1 component subunit alpha: ACQ450_09255.
* Links 2-Methyl-1-hydroxypropyl-ThPP + Enzyme N6-(lipoyl)lysine and Thiamin diphosphate + [Dihydrolipoyllysine-residue (2-methylpropanoyl)transferase] S-(2-methylpropanoyl)dihydrolipoyllysine. 2-Methyl-1-hydroxypropyl-ThPP + Enzyme N6-(lipoyl)lysine <=> [Dihydrolipoyllysine-residue (2-methylpropanoyl)transferase] S-(2-methylpropanoyl)dihydrolipoyllysine + Thiamin diphosphate (R07600, EC 1.2.4.4). Catalysed by 2-oxoisovalerate dehydrogenase E1 component subunit alpha: ACQ450_09255.
* Links Thiamin diphosphate + 4-Methyl-2-oxopentanoate and 3-Methyl-1-hydroxybutyl-ThPP. 4-Methyl-2-oxopentanoate + Thiamin diphosphate <=> 3-Methyl-1-hydroxybutyl-ThPP + CO2 (R07601, EC 1.2.4.4). Catalysed by 2-oxoisovalerate dehydrogenase E1 component subunit alpha: ACQ450_09255.
* Links 3-Methyl-1-hydroxybutyl-ThPP + Enzyme N6-(lipoyl)lysine and Thiamin diphosphate + [Dihydrolipoyllysine-residue (2-methylpropanoyl)transferase] S-(3-methylbutanoyl)dihydrolipoyllysine. 3-Methyl-1-hydroxybutyl-ThPP + Enzyme N6-(lipoyl)lysine <=> [Dihydrolipoyllysine-residue (2-methylpropanoyl)transferase] S-(3-methylbutanoyl)dihydrolipoyllysine + Thiamin diphosphate (R07602, EC 1.2.4.4). Catalysed by 2-oxoisovalerate dehydrogenase E1 component subunit alpha: ACQ450_09255.
* Links Thiamin diphosphate + (S)-3-Methyl-2-oxopentanoic acid and 2-Methyl-1-hydroxybutyl-ThPP. (S)-3-Methyl-2-oxopentanoic acid + Thiamin diphosphate <=> 2-Methyl-1-hydroxybutyl-ThPP + CO2 (R07603, EC 1.2.4.4). Catalysed by 2-oxoisovalerate dehydrogenase E1 component subunit alpha: ACQ450_09255.
* Links 2-Methyl-1-hydroxybutyl-ThPP + Enzyme N6-(lipoyl)lysine and Thiamin diphosphate + [Dihydrolipoyllysine-residue (2-methylpropanoyl)transferase] S-(2-methylbutanoyl)dihydrolipoyllysine. 2-Methyl-1-hydroxybutyl-ThPP + Enzyme N6-(lipoyl)lysine <=> [Dihydrolipoyllysine-residue (2-methylpropanoyl)transferase] S-(2-methylbutanoyl)dihydrolipoyllysine + Thiamin diphosphate (R07604, EC 1.2.4.4). Catalysed by 2-oxoisovalerate dehydrogenase E1 component subunit alpha: ACQ450_09255.

Name of this pathway: Lipoic acid metabolism - Sphingosinithalassobacter sp. LHW66-3
KEGG pathway splw00785
Class: Metabolism > Metabolism of cofactors and vitamins
